Iron-sulfur cluster biosynthesis in Diaphorobacter ruginosibacter

Class: Cofactor biosynthesis. Proteins placed by automatic annotation (unreviewed entries).

Member: cysteine desulfurase (EC 2.8.1.7). Genes: iscS (H9K76_11550, A0A7G9RUS8)
  (sulfur carrier)-H + L-cysteine = (sulfur carrier)-SH + L-alanine [RHEA:43892]
